Path2Models BMID000000141114: Aflatoxin biosynthesis
Organism: Cyanothece sp. (strain PCC 7424)
1 reaction and 4 genes.
The model assigns no subsystems; reactions are grouped by the KEGG pathway of their KEGG reaction, so a group may be only a fragment of its pathway. Arrows are two-way because the pipeline did not curate directions.

1. Acetyl-CoA:carbon-dioxide ligase (ADP-forming) (MNXR358_i), EC 6.4.1.2
   H(+) + malonyl-CoA(5-) + ADP + phosphate <-> acetyl-CoA(4-) + ATP + bicarbonate  (intracellular)
   Genes: PCC7424_3033 or PCC7424_4661 or PCC7424_5083 or PCC7424_5349